Organism: Eragrostis tef
Source: PlantRegMap (part 3 of 4)
Method: promoter motif matches that lie in conserved elements or pass the FunTFBS conservation filter

Targets with a motif in a conserved element, continued:
maker-scaffold869-snap-gene-1.13, augustus_masked-scaffold4523-abinit-gene-0.9, maker-scaffold449-augustus-gene-0.29, maker-scaffold9748-augustus-gene-0.7, maker-scaffold6887-augustus-gene-0.35, augustus_masked-scaffold1145-abinit-gene-1.13, maker-scaffold75-augustus-gene-0.27, snap_masked-scaffold14053-abinit-gene-0.12, maker-scaffold3108-augustus-gene-0.34, maker-scaffold3930-snap-gene-0.21, maker-scaffold4113-snap-gene-1.43, snap_masked-scaffold1850-abinit-gene-1.20, snap_masked-scaffold2910-abinit-gene-3.9, maker-scaffold5912-augustus-gene-0.38, maker-scaffold13011-augustus-gene-0.12, maker-scaffold1976-augustus-gene-2.39, maker-scaffold550-augustus-gene-0.23, augustus_masked-scaffold1456-abinit-gene-1.6, maker-scaffold2871-snap-gene-3.30, maker-scaffold4797-snap-gene-1.20, maker-scaffold1019-augustus-gene-0.34, snap_masked-scaffold827-abinit-gene-1.8, maker-scaffold2045-snap-gene-2.66, maker-scaffold19-snap-gene-1.23, maker-scaffold3267-augustus-gene-1.24,
maker-scaffold3267-snap-gene-1.29, augustus_masked-scaffold773-abinit-gene-0.8, maker-scaffold532-augustus-gene-0.18, maker-scaffold3763-snap-gene-1.48, snap_masked-scaffold4203-abinit-gene-1.34, maker-scaffold239-augustus-gene-0.19, augustus_masked-scaffold3047-abinit-gene-0.4, maker-scaffold7243-augustus-gene-1.29, maker-scaffold1376-augustus-gene-1.30, snap_masked-scaffold1672-abinit-gene-1.15, maker-scaffold3107-augustus-gene-0.28, maker-scaffold610-augustus-gene-2.54, maker-scaffold1538-snap-gene-0.33, maker-scaffold1365-augustus-gene-1.52, augustus_masked-scaffold51-abinit-gene-1.15, maker-scaffold2754-snap-gene-0.43, snap_masked-scaffold2756-abinit-gene-0.21, maker-scaffold4845-augustus-gene-0.14, augustus_masked-scaffold3140-abinit-gene-0.10, maker-scaffold1109-augustus-gene-1.47, maker-scaffold682-snap-gene-0.47, maker-scaffold2923-snap-gene-1.47, maker-scaffold3291-augustus-gene-0.32, maker-scaffold176-snap-gene-0.41, augustus_masked-scaffold1236-abinit-gene-0.8,
maker-scaffold2403-snap-gene-0.50, maker-scaffold5744-snap-gene-1.13, maker-scaffold1282-snap-gene-1.42, maker-scaffold877-snap-gene-0.16, augustus_masked-scaffold7167-abinit-gene-0.13, maker-scaffold1007-snap-gene-0.46, maker-scaffold2945-augustus-gene-0.14, maker-scaffold632-snap-gene-0.59, maker-scaffold3711-augustus-gene-0.26, maker-scaffold10372-snap-gene-0.25, maker-scaffold8181-augustus-gene-1.20, maker-scaffold722-augustus-gene-1.33, maker-scaffold3020-augustus-gene-0.28, maker-scaffold1609-augustus-gene-0.27, snap_masked-scaffold9276-abinit-gene-1.36, maker-scaffold10560-augustus-gene-0.34, maker-scaffold8431-snap-gene-0.25, maker-scaffold4369-augustus-gene-0.27, maker-scaffold451-snap-gene-0.46, maker-scaffold532-augustus-gene-0.19, maker-scaffold3628-snap-gene-0.39, maker-scaffold2868-augustus-gene-2.23, maker-scaffold5530-augustus-gene-0.32, augustus_masked-scaffold284-abinit-gene-0.9, maker-scaffold119-snap-gene-1.47,
maker-scaffold13892-augustus-gene-0.29, maker-scaffold4058-snap-gene-0.32, maker-scaffold5147-snap-gene-0.46, maker-scaffold2169-snap-gene-1.36, maker-scaffold8603-snap-gene-0.30, augustus_masked-scaffold2422-abinit-gene-1.6, maker-scaffold520-snap-gene-3.38, maker-scaffold6072-snap-gene-1.52, maker-scaffold1135-augustus-gene-0.41, maker-scaffold159-snap-gene-3.31, maker-scaffold10233-snap-gene-0.19, maker-scaffold48-snap-gene-2.47, maker-scaffold3133-snap-gene-0.24, augustus_masked-scaffold587-abinit-gene-1.14, maker-scaffold5159-augustus-gene-1.40, maker-scaffold4293-snap-gene-0.35, maker-scaffold6229-augustus-gene-1.28, maker-scaffold3435-snap-gene-2.16, snap_masked-scaffold8462-abinit-gene-1.19, maker-scaffold193-augustus-gene-0.29, maker-scaffold3829-snap-gene-0.55, maker-scaffold4446-augustus-gene-0.7, maker-scaffold11114-augustus-gene-0.43, snap_masked-scaffold3774-abinit-gene-1.15, snap_masked-scaffold704-abinit-gene-0.29,
maker-scaffold3378-snap-gene-1.47, maker-scaffold9736-augustus-gene-0.7, maker-scaffold4505-snap-gene-0.31, maker-scaffold2844-augustus-gene-0.17, maker-scaffold458-snap-gene-2.35, maker-scaffold4280-augustus-gene-0.23, maker-scaffold6382-augustus-gene-0.21, snap_masked-scaffold572-abinit-gene-1.27, maker-scaffold21919-snap-gene-0.4, maker-scaffold23-snap-gene-0.42, maker-scaffold149-snap-gene-0.37, maker-scaffold1508-augustus-gene-0.26, maker-scaffold1131-augustus-gene-0.25, augustus_masked-scaffold2858-abinit-gene-0.2, maker-scaffold69-snap-gene-0.37, maker-scaffold14017-augustus-gene-0.3, maker-scaffold1028-augustus-gene-1.28, maker-scaffold4647-augustus-gene-1.38, maker-scaffold1365-snap-gene-2.36, maker-scaffold8031-snap-gene-0.21, maker-scaffold1951-augustus-gene-0.30, maker-scaffold4197-augustus-gene-0.14, maker-scaffold2991-snap-gene-0.38, snap_masked-scaffold1109-abinit-gene-0.21, snap_masked-scaffold1946-abinit-gene-0.25,
maker-scaffold3590-augustus-gene-1.31, maker-scaffold404-augustus-gene-1.29, snap_masked-scaffold5567-abinit-gene-2.12, maker-scaffold306-augustus-gene-1.45, maker-scaffold1896-augustus-gene-0.31, maker-scaffold4983-snap-gene-0.39, maker-scaffold756-snap-gene-1.53, maker-scaffold11963-snap-gene-0.18, maker-scaffold127-snap-gene-0.20, maker-scaffold3615-snap-gene-0.21, maker-scaffold16592-snap-gene-0.19, maker-scaffold9539-snap-gene-0.44, maker-scaffold5151-augustus-gene-0.27, augustus_masked-scaffold3578-abinit-gene-2.6, maker-scaffold1952-snap-gene-1.13, augustus_masked-scaffold1105-abinit-gene-0.3, maker-scaffold8454-augustus-gene-0.12, maker-scaffold2369-augustus-gene-0.31, maker-scaffold376-snap-gene-0.30, maker-scaffold3190-augustus-gene-0.27, maker-scaffold2426-augustus-gene-0.33, maker-scaffold902-snap-gene-0.48, maker-scaffold4515-snap-gene-2.33, maker-scaffold5876-snap-gene-0.43, maker-scaffold5373-augustus-gene-0.28,
maker-scaffold10611-augustus-gene-0.29, maker-scaffold944-augustus-gene-1.36, augustus_masked-scaffold8674-abinit-gene-0.4, maker-scaffold5753-snap-gene-0.42, maker-scaffold345-snap-gene-0.28, maker-scaffold4032-snap-gene-0.23, maker-scaffold1319-augustus-gene-1.19, maker-scaffold4967-snap-gene-1.27, maker-scaffold3767-snap-gene-1.35, maker-scaffold409-snap-gene-2.70, maker-scaffold1004-augustus-gene-1.28, maker-scaffold2212-snap-gene-0.50, maker-scaffold4952-snap-gene-0.44, maker-scaffold740-snap-gene-2.16, augustus_masked-scaffold6221-abinit-gene-0.2, maker-scaffold3267-augustus-gene-1.27, maker-scaffold3853-snap-gene-0.33, maker-scaffold5211-augustus-gene-0.23, maker-scaffold698-snap-gene-0.55, maker-scaffold3047-snap-gene-1.14, maker-scaffold2345-snap-gene-1.32, maker-scaffold2662-snap-gene-2.38, maker-scaffold2045-augustus-gene-3.54, maker-scaffold957-augustus-gene-0.44, maker-scaffold1697-snap-gene-2.47,
maker-scaffold2088-snap-gene-0.42, maker-scaffold2616-augustus-gene-0.18, maker-scaffold10694-augustus-gene-0.21, maker-scaffold4453-snap-gene-1.14, snap_masked-scaffold3167-abinit-gene-0.33, snap_masked-scaffold616-abinit-gene-0.23, maker-scaffold3330-snap-gene-1.34, augustus_masked-scaffold7347-abinit-gene-2.0, maker-scaffold3598-snap-gene-0.40, maker-scaffold8601-snap-gene-0.41, snap_masked-scaffold1302-abinit-gene-2.32, augustus_masked-scaffold3099-abinit-gene-1.5, maker-scaffold1418-augustus-gene-1.40, maker-scaffold4342-snap-gene-2.16, maker-scaffold5471-augustus-gene-0.35, maker-scaffold10091-snap-gene-0.25, augustus_masked-scaffold2788-abinit-gene-2.1, maker-scaffold3969-snap-gene-0.25, maker-scaffold426-augustus-gene-1.33, maker-scaffold122-snap-gene-1.28, maker-scaffold931-snap-gene-2.37, maker-scaffold48-augustus-gene-2.34, maker-scaffold442-snap-gene-3.17, maker-scaffold4230-snap-gene-0.30, maker-scaffold2844-augustus-gene-0.18,
maker-scaffold2745-snap-gene-1.12, maker-scaffold5565-snap-gene-0.42, maker-scaffold1658-snap-gene-0.53, maker-scaffold1013-augustus-gene-0.29, maker-scaffold4271-snap-gene-0.32, maker-scaffold7636-augustus-gene-0.22, maker-scaffold4897-snap-gene-0.28, maker-scaffold2212-augustus-gene-0.36, maker-scaffold6766-snap-gene-0.25, maker-scaffold1118-snap-gene-1.35, maker-scaffold2698-augustus-gene-0.35, snap_masked-scaffold2993-abinit-gene-0.5, maker-scaffold1346-snap-gene-3.49, maker-scaffold138-augustus-gene-0.48, maker-scaffold4608-augustus-gene-0.35, maker-scaffold3378-augustus-gene-1.39, maker-scaffold5072-snap-gene-0.26, maker-scaffold1326-augustus-gene-1.17, maker-scaffold376-snap-gene-0.35, snap_masked-scaffold696-abinit-gene-0.19, maker-scaffold5164-snap-gene-0.66, maker-scaffold3553-augustus-gene-0.18, maker-scaffold10545-snap-gene-0.24, maker-scaffold11190-snap-gene-1.18, maker-scaffold3291-augustus-gene-0.25,
maker-scaffold850-snap-gene-2.11, snap_masked-scaffold3244-abinit-gene-0.12, snap_masked-scaffold7134-abinit-gene-0.18, maker-scaffold4523-augustus-gene-0.32, augustus_masked-scaffold879-abinit-gene-1.7, maker-scaffold501-snap-gene-1.34, snap_masked-scaffold2205-abinit-gene-1.15, maker-scaffold7819-snap-gene-0.40, maker-scaffold2447-snap-gene-0.40, maker-scaffold9504-snap-gene-0.44, augustus_masked-scaffold982-abinit-gene-0.4, maker-scaffold815-snap-gene-2.30, maker-scaffold7701-augustus-gene-0.11, augustus_masked-scaffold1667-abinit-gene-0.1, maker-scaffold1101-snap-gene-0.32, maker-scaffold3911-snap-gene-0.28, maker-scaffold451-snap-gene-0.43, maker-scaffold8810-augustus-gene-0.41, maker-scaffold4846-augustus-gene-0.15, maker-scaffold3778-snap-gene-1.55, maker-scaffold3435-augustus-gene-0.39, maker-scaffold3333-snap-gene-0.58, maker-scaffold1278-snap-gene-0.51, maker-scaffold3150-snap-gene-0.34, maker-scaffold3203-augustus-gene-0.31,
maker-scaffold1383-augustus-gene-1.10, maker-scaffold3732-augustus-gene-0.22, augustus_masked-scaffold6862-abinit-gene-0.2, maker-scaffold3785-augustus-gene-0.40, maker-scaffold6369-snap-gene-0.27, augustus_masked-scaffold3159-abinit-gene-2.1, augustus_masked-scaffold7027-abinit-gene-0.8, maker-scaffold13567-augustus-gene-0.16, augustus_masked-scaffold843-abinit-gene-0.5, maker-scaffold171-augustus-gene-0.21, maker-scaffold1145-snap-gene-0.27, augustus_masked-scaffold7205-abinit-gene-0.10, maker-scaffold5530-augustus-gene-1.30, maker-scaffold5202-augustus-gene-0.43, maker-scaffold231-augustus-gene-1.34, maker-scaffold1719-snap-gene-2.22, maker-scaffold7379-augustus-gene-0.41, maker-scaffold5637-augustus-gene-0.22, maker-scaffold5780-snap-gene-1.78, maker-scaffold8624-snap-gene-0.19, maker-scaffold806-snap-gene-2.34, maker-scaffold12593-snap-gene-0.30, maker-scaffold4792-augustus-gene-1.10, maker-scaffold6042-snap-gene-0.49, snap_masked-scaffold9-abinit-gene-0.27,
maker-scaffold2583-snap-gene-1.22, maker-scaffold4194-snap-gene-2.39, maker-scaffold80-snap-gene-0.32, augustus_masked-scaffold11190-abinit-gene-0.13, maker-scaffold4160-augustus-gene-0.26, maker-scaffold1362-snap-gene-0.50, maker-scaffold1523-snap-gene-3.56, maker-scaffold1093-augustus-gene-0.36, maker-scaffold159-augustus-gene-1.44, maker-scaffold2640-augustus-gene-1.40, snap_masked-scaffold7402-abinit-gene-0.16, augustus_masked-scaffold7500-abinit-gene-0.3, snap_masked-scaffold8542-abinit-gene-0.11, maker-scaffold8674-snap-gene-0.20, snap_masked-scaffold253-abinit-gene-1.15, augustus_masked-scaffold4445-abinit-gene-0.1, maker-scaffold87-snap-gene-0.36, augustus_masked-scaffold3867-abinit-gene-0.3, snap_masked-scaffold9716-abinit-gene-0.8, maker-scaffold2-snap-gene-2.43, maker-scaffold7551-augustus-gene-0.21, maker-scaffold4566-snap-gene-1.34, maker-scaffold722-snap-gene-3.38, snap_masked-scaffold4897-abinit-gene-0.13, maker-scaffold2449-augustus-gene-0.38,
maker-scaffold10080-snap-gene-0.48, maker-scaffold4709-snap-gene-1.30, maker-scaffold12697-snap-gene-0.21, maker-scaffold326-augustus-gene-0.44, augustus_masked-scaffold7106-abinit-gene-0.2, snap_masked-scaffold1008-abinit-gene-2.14, snap_masked-scaffold9110-abinit-gene-0.10, maker-scaffold2871-augustus-gene-0.32, augustus_masked-scaffold1668-abinit-gene-0.0, maker-scaffold7613-augustus-gene-0.35, snap_masked-scaffold7874-abinit-gene-0.17, snap_masked-scaffold14698-abinit-gene-0.3, maker-scaffold2871-snap-gene-0.44, maker-scaffold2162-augustus-gene-0.39, augustus_masked-scaffold1418-abinit-gene-1.1, maker-scaffold2028-augustus-gene-2.25, maker-scaffold460-augustus-gene-1.33, snap_masked-scaffold4609-abinit-gene-0.33, maker-scaffold390-snap-gene-0.36, snap_masked-scaffold1334-abinit-gene-0.25, maker-scaffold3870-augustus-gene-0.12, maker-scaffold879-augustus-gene-1.36, snap_masked-scaffold1325-abinit-gene-1.19, maker-scaffold16025-augustus-gene-0.22, maker-scaffold1137-snap-gene-1.31,
augustus_masked-scaffold10663-abinit-gene-0.8, maker-scaffold203-snap-gene-0.37, maker-scaffold21-snap-gene-3.72, maker-scaffold1536-snap-gene-3.42, snap_masked-scaffold2598-abinit-gene-1.17, maker-scaffold1510-augustus-gene-0.33, maker-scaffold5014-augustus-gene-0.35, maker-scaffold7131-augustus-gene-0.26, maker-scaffold1292-snap-gene-2.21, maker-scaffold4144-snap-gene-0.8, snap_masked-scaffold2321-abinit-gene-0.21, maker-scaffold4523-augustus-gene-0.34, maker-scaffold13854-snap-gene-0.14, maker-scaffold3429-augustus-gene-0.31, maker-scaffold746-snap-gene-0.56, maker-scaffold8252-augustus-gene-0.29, augustus_masked-scaffold2913-abinit-gene-3.6, maker-scaffold3392-snap-gene-0.64, augustus_masked-scaffold12921-abinit-gene-0.0, maker-scaffold7356-snap-gene-0.47, maker-scaffold599-snap-gene-0.55, augustus_masked-scaffold9225-abinit-gene-0.4, maker-scaffold2112-augustus-gene-3.26, maker-scaffold2903-augustus-gene-0.28, maker-scaffold8438-augustus-gene-1.30,
maker-scaffold9172-augustus-gene-0.16, snap_masked-scaffold9343-abinit-gene-0.6, maker-scaffold118-snap-gene-2.44, maker-scaffold9319-augustus-gene-1.15, maker-scaffold6812-snap-gene-1.39, maker-scaffold4873-augustus-gene-0.21, maker-scaffold19013-augustus-gene-0.7, augustus_masked-scaffold2161-abinit-gene-0.8, snap_masked-scaffold9005-abinit-gene-0.15, maker-scaffold780-augustus-gene-0.27, snap_masked-scaffold5534-abinit-gene-0.12, maker-scaffold10091-snap-gene-0.22, maker-scaffold8367-augustus-gene-1.15, maker-scaffold2600-snap-gene-2.39, maker-scaffold5638-snap-gene-0.36, maker-scaffold3907-augustus-gene-0.28, augustus_masked-scaffold7562-abinit-gene-0.4, maker-scaffold1314-snap-gene-1.40, maker-scaffold1022-snap-gene-1.46, snap_masked-scaffold4675-abinit-gene-0.17, maker-scaffold1325-augustus-gene-0.28, maker-scaffold671-augustus-gene-0.25, maker-scaffold566-snap-gene-0.34, maker-scaffold370-snap-gene-2.45, maker-scaffold130-snap-gene-4.14,
maker-scaffold458-snap-gene-1.49, maker-scaffold4977-snap-gene-1.30, maker-scaffold190-snap-gene-3.22, augustus_masked-scaffold572-abinit-gene-1.11, maker-scaffold2042-augustus-gene-0.36, maker-scaffold1051-augustus-gene-0.55, augustus_masked-scaffold1007-abinit-gene-1.4, maker-scaffold13964-snap-gene-0.20, maker-scaffold8614-snap-gene-0.27, maker-scaffold2169-augustus-gene-2.30, maker-scaffold12892-augustus-gene-0.40, maker-scaffold17213-snap-gene-0.9, maker-scaffold409-snap-gene-2.59, maker-scaffold7963-augustus-gene-0.34, snap_masked-scaffold5140-abinit-gene-0.9, maker-scaffold5565-augustus-gene-0.32, maker-scaffold105-snap-gene-2.64, maker-scaffold1502-snap-gene-0.38, maker-scaffold301-snap-gene-0.33, maker-scaffold2858-snap-gene-0.16, augustus_masked-scaffold1327-abinit-gene-5.5, maker-scaffold9544-snap-gene-0.28, maker-scaffold8552-snap-gene-0.26, maker-scaffold4789-snap-gene-0.23, maker-scaffold12959-snap-gene-0.13,
snap_masked-scaffold5913-abinit-gene-1.21, maker-scaffold4798-augustus-gene-2.51, maker-scaffold5985-snap-gene-0.39, maker-scaffold11060-snap-gene-0.38, maker-scaffold6153-snap-gene-0.46, maker-scaffold1477-snap-gene-0.28, maker-scaffold932-augustus-gene-0.33, maker-scaffold2640-snap-gene-0.52, maker-scaffold2340-snap-gene-1.39, maker-scaffold3958-snap-gene-4.35, maker-scaffold4655-augustus-gene-1.25, snap_masked-scaffold5322-abinit-gene-1.16, maker-scaffold364-snap-gene-1.43, maker-scaffold932-snap-gene-0.38, augustus_masked-scaffold313-abinit-gene-0.6, maker-scaffold4050-snap-gene-0.28, maker-scaffold610-augustus-gene-1.45, maker-scaffold6138-augustus-gene-0.8, snap_masked-scaffold2452-abinit-gene-2.20, maker-scaffold6986-snap-gene-1.33, maker-scaffold4216-snap-gene-1.40, maker-scaffold2806-augustus-gene-0.46, maker-scaffold2917-augustus-gene-0.33, maker-scaffold1109-augustus-gene-0.30, maker-scaffold2400-augustus-gene-0.32,
snap_masked-scaffold3626-abinit-gene-0.29, maker-scaffold3541-augustus-gene-1.53, augustus_masked-scaffold3774-abinit-gene-0.2, augustus_masked-scaffold827-abinit-gene-0.9, maker-scaffold1135-snap-gene-1.21, maker-scaffold272-snap-gene-0.34, maker-scaffold699-augustus-gene-2.32, maker-scaffold6004-snap-gene-1.59, maker-scaffold4165-augustus-gene-1.14, maker-scaffold3838-snap-gene-2.35, maker-scaffold8228-augustus-gene-0.32, maker-scaffold3788-augustus-gene-0.32, maker-scaffold2790-snap-gene-0.45, maker-scaffold1292-augustus-gene-2.17, augustus_masked-scaffold16247-abinit-gene-0.0, maker-scaffold1345-augustus-gene-0.46, maker-scaffold11630-snap-gene-0.7, maker-scaffold4380-augustus-gene-2.23, maker-scaffold1147-augustus-gene-0.20, augustus_masked-scaffold1022-abinit-gene-0.1, maker-scaffold1642-augustus-gene-1.17, maker-scaffold5349-augustus-gene-0.15, maker-scaffold3266-snap-gene-0.41, maker-scaffold5319-snap-gene-0.38, maker-scaffold3483-augustus-gene-1.26,
maker-scaffold5744-augustus-gene-1.12, maker-scaffold214-augustus-gene-0.30, maker-scaffold1118-snap-gene-2.33, maker-scaffold5674-augustus-gene-1.31, maker-scaffold8095-snap-gene-0.48, snap_masked-scaffold5780-abinit-gene-0.28, maker-scaffold3482-augustus-gene-0.34, maker-scaffold69-snap-gene-0.36, maker-scaffold6672-augustus-gene-1.11, maker-scaffold768-augustus-gene-1.23, maker-scaffold15347-snap-gene-0.16, maker-scaffold9774-augustus-gene-0.18, maker-scaffold3685-snap-gene-2.14, augustus_masked-scaffold3213-abinit-gene-1.2, maker-scaffold905-augustus-gene-0.33, maker-scaffold202-snap-gene-1.37, maker-scaffold1644-augustus-gene-0.5, maker-scaffold15414-augustus-gene-0.9, maker-scaffold18282-snap-gene-0.4, maker-scaffold5620-augustus-gene-0.13, maker-scaffold15907-augustus-gene-0.11, maker-scaffold762-augustus-gene-1.35, maker-scaffold6774-augustus-gene-1.31, maker-scaffold6629-augustus-gene-0.4, snap_masked-scaffold9918-abinit-gene-0.14,
maker-scaffold536-augustus-gene-0.10, maker-scaffold2832-snap-gene-0.47, maker-scaffold4027-augustus-gene-0.31, maker-scaffold525-snap-gene-2.38, maker-scaffold1033-augustus-gene-0.28, maker-scaffold682-augustus-gene-0.42, maker-scaffold1297-snap-gene-1.37, maker-scaffold6051-snap-gene-0.33, maker-scaffold5854-snap-gene-0.51, maker-scaffold868-augustus-gene-1.26, maker-scaffold1109-augustus-gene-1.45, maker-scaffold4342-snap-gene-2.18, maker-scaffold653-augustus-gene-0.31, maker-scaffold3861-snap-gene-0.25, maker-scaffold18310-snap-gene-0.17, augustus_masked-scaffold2832-abinit-gene-0.3, maker-scaffold1383-snap-gene-1.13, maker-scaffold1962-augustus-gene-0.32, snap_masked-scaffold7073-abinit-gene-1.9, maker-scaffold1105-snap-gene-0.9, maker-scaffold633-snap-gene-0.38, maker-scaffold1052-snap-gene-2.33, maker-scaffold5358-snap-gene-1.8, maker-scaffold2811-snap-gene-1.20, augustus_masked-scaffold5283-abinit-gene-0.10,
maker-scaffold6957-snap-gene-0.30, snap_masked-scaffold288-abinit-gene-0.17, maker-scaffold3139-augustus-gene-0.9, augustus_masked-scaffold6267-abinit-gene-0.5, augustus_masked-scaffold18107-abinit-gene-0.1, maker-scaffold4730-snap-gene-1.28, maker-scaffold9786-augustus-gene-0.30, augustus_masked-scaffold925-abinit-gene-2.10, snap_masked-scaffold9418-abinit-gene-0.22, maker-scaffold942-snap-gene-2.42, maker-scaffold2923-snap-gene-0.34, snap_masked-scaffold4752-abinit-gene-0.19, maker-scaffold2964-snap-gene-0.35, maker-scaffold1719-snap-gene-1.36, maker-scaffold6535-snap-gene-0.28, maker-scaffold3430-snap-gene-1.64, maker-scaffold9092-augustus-gene-1.34, maker-scaffold2790-snap-gene-1.38, snap_masked-scaffold781-abinit-gene-1.26, maker-scaffold981-snap-gene-0.35, maker-scaffold5831-snap-gene-0.49, snap_masked-scaffold3960-abinit-gene-0.3, maker-scaffold2987-snap-gene-0.41, maker-scaffold14278-augustus-gene-0.14, maker-scaffold5349-snap-gene-0.21,
augustus_masked-scaffold105-abinit-gene-2.0, maker-scaffold4628-augustus-gene-0.37, maker-scaffold297-augustus-gene-1.40, maker-scaffold3004-snap-gene-0.48, maker-scaffold1561-snap-gene-0.42, maker-scaffold2533-augustus-gene-0.27, maker-scaffold2003-augustus-gene-1.37, snap_masked-scaffold588-abinit-gene-0.12, maker-scaffold3878-snap-gene-0.31, snap_masked-scaffold99-abinit-gene-1.14, maker-scaffold1636-snap-gene-3.23, maker-scaffold3306-augustus-gene-1.43, maker-scaffold9786-snap-gene-0.38, snap_masked-scaffold3851-abinit-gene-0.18, snap_masked-scaffold12409-abinit-gene-0.15, maker-scaffold4112-augustus-gene-0.20, maker-scaffold21433-augustus-gene-0.8, maker-scaffold6255-augustus-gene-0.34, maker-scaffold4627-augustus-gene-0.35, snap_masked-scaffold15187-abinit-gene-0.5, maker-scaffold616-snap-gene-2.60, maker-scaffold2449-snap-gene-1.47, maker-scaffold1794-snap-gene-1.49, maker-scaffold4590-augustus-gene-1.13, maker-scaffold1597-snap-gene-1.48,
snap_masked-scaffold3973-abinit-gene-2.29, maker-scaffold5889-augustus-gene-0.25, snap_masked-scaffold6281-abinit-gene-0.14, maker-scaffold6366-augustus-gene-0.10, maker-scaffold4393-snap-gene-0.27, maker-scaffold8-augustus-gene-0.50, snap_masked-scaffold6969-abinit-gene-0.29, snap_masked-scaffold3628-abinit-gene-0.16, maker-scaffold3997-snap-gene-0.33, maker-scaffold2426-snap-gene-1.50, augustus_masked-scaffold409-abinit-gene-2.7, maker-scaffold3706-augustus-gene-0.30, maker-scaffold4107-augustus-gene-0.23, maker-scaffold4608-snap-gene-1.45, maker-scaffold5202-snap-gene-0.49, maker-scaffold4798-snap-gene-0.46, maker-scaffold1853-snap-gene-0.39, maker-scaffold176-snap-gene-0.38, augustus_masked-scaffold2045-abinit-gene-1.1, maker-scaffold1237-snap-gene-0.11, maker-scaffold6031-snap-gene-0.70, maker-scaffold6533-augustus-gene-0.49, maker-scaffold3942-augustus-gene-1.40, maker-scaffold14755-augustus-gene-0.20, maker-scaffold2788-augustus-gene-4.7,
maker-scaffold304-snap-gene-3.35, maker-scaffold7932-augustus-gene-1.13, maker-scaffold14194-snap-gene-0.12, augustus_masked-scaffold2401-abinit-gene-0.1, maker-scaffold4987-augustus-gene-1.25, maker-scaffold1158-augustus-gene-0.12, maker-scaffold1098-augustus-gene-2.47, maker-scaffold2871-snap-gene-1.52, snap_masked-scaffold9896-abinit-gene-0.19, maker-scaffold587-snap-gene-2.42, augustus_masked-scaffold10224-abinit-gene-0.2, maker-scaffold3062-augustus-gene-0.24, maker-scaffold99-augustus-gene-2.32, maker-scaffold2698-augustus-gene-0.30, maker-scaffold269-snap-gene-2.81, snap_masked-scaffold12446-abinit-gene-0.9, maker-scaffold6004-snap-gene-1.60, maker-scaffold602-snap-gene-0.45, maker-scaffold1372-snap-gene-1.52, maker-scaffold7549-snap-gene-0.26, maker-scaffold2530-augustus-gene-0.34, maker-scaffold9831-snap-gene-0.26, maker-scaffold5884-augustus-gene-0.30, maker-scaffold3716-snap-gene-1.33, maker-scaffold2782-augustus-gene-0.45,
maker-scaffold3247-augustus-gene-0.30, maker-scaffold5926-snap-gene-1.52, maker-scaffold3908-augustus-gene-2.26, augustus_masked-scaffold1013-abinit-gene-1.0, snap_masked-scaffold6126-abinit-gene-1.5, maker-scaffold2397-augustus-gene-1.37, maker-scaffold4231-augustus-gene-0.20, maker-scaffold781-augustus-gene-3.34, snap_masked-scaffold633-abinit-gene-1.17, maker-scaffold1609-augustus-gene-0.26, maker-scaffold1097-snap-gene-0.35, maker-scaffold1314-snap-gene-4.56, augustus_masked-scaffold4297-abinit-gene-0.8, maker-scaffold926-augustus-gene-0.28, maker-scaffold1341-snap-gene-1.44, maker-scaffold1107-snap-gene-0.9, maker-scaffold6671-augustus-gene-0.31, maker-scaffold2585-augustus-gene-0.33, maker-scaffold981-augustus-gene-1.35, maker-scaffold3204-snap-gene-0.38, augustus_masked-scaffold8819-abinit-gene-0.0, maker-scaffold346-augustus-gene-1.31, maker-scaffold864-snap-gene-0.41, snap_masked-scaffold3715-abinit-gene-0.36, maker-scaffold836-snap-gene-0.23,
maker-scaffold5159-snap-gene-1.44, augustus_masked-scaffold4241-abinit-gene-0.0, maker-scaffold105-augustus-gene-1.50, maker-scaffold7855-augustus-gene-0.10, maker-scaffold5055-augustus-gene-0.7, snap_masked-scaffold11114-abinit-gene-0.27, maker-scaffold4826-snap-gene-1.7, maker-scaffold2378-augustus-gene-0.21, maker-scaffold4531-snap-gene-0.30, maker-scaffold4470-augustus-gene-0.30, maker-scaffold5449-snap-gene-0.7, maker-scaffold2025-augustus-gene-0.30, snap_masked-scaffold3266-abinit-gene-2.3, maker-scaffold1231-snap-gene-0.38, snap_masked-scaffold6999-abinit-gene-0.15, maker-scaffold3538-augustus-gene-0.30, maker-scaffold762-snap-gene-3.27, maker-scaffold5610-augustus-gene-0.28, maker-scaffold62-augustus-gene-1.41, augustus_masked-scaffold10720-abinit-gene-0.8, maker-scaffold2914-snap-gene-1.55, augustus_masked-scaffold7009-abinit-gene-2.5, maker-scaffold9237-snap-gene-0.42, maker-scaffold5973-augustus-gene-0.26, snap_masked-scaffold21-abinit-gene-0.27,
snap_masked-scaffold1039-abinit-gene-4.11, maker-scaffold2194-snap-gene-1.34, maker-scaffold2922-augustus-gene-0.37, maker-scaffold293-snap-gene-0.53, maker-scaffold409-snap-gene-0.40, maker-scaffold3132-augustus-gene-0.14, maker-scaffold525-snap-gene-2.32, maker-scaffold269-augustus-gene-0.36, maker-scaffold2025-snap-gene-1.49, maker-scaffold2600-augustus-gene-0.31, maker-scaffold11414-snap-gene-0.9, augustus_masked-scaffold5475-abinit-gene-0.7, maker-scaffold2037-augustus-gene-1.31, snap_masked-scaffold11269-abinit-gene-0.9, augustus_masked-scaffold1020-abinit-gene-0.4, maker-scaffold2368-augustus-gene-1.41, maker-scaffold2443-snap-gene-2.36, maker-scaffold6646-snap-gene-0.53, maker-scaffold4655-augustus-gene-1.29, snap_masked-scaffold827-abinit-gene-0.15, maker-scaffold7148-augustus-gene-0.25, maker-scaffold455-snap-gene-0.33, maker-scaffold3705-augustus-gene-3.44, maker-scaffold5408-snap-gene-0.38, maker-scaffold1985-snap-gene-1.26,
augustus_masked-scaffold1068-abinit-gene-0.7, maker-scaffold1672-augustus-gene-1.25, maker-scaffold2217-augustus-gene-0.35, maker-scaffold830-augustus-gene-0.27, snap_masked-scaffold12897-abinit-gene-0.9, maker-scaffold6848-augustus-gene-0.3, maker-scaffold105-augustus-gene-5.66, maker-scaffold630-snap-gene-3.44, maker-scaffold2740-snap-gene-1.20, maker-scaffold3040-snap-gene-0.39, maker-scaffold3541-augustus-gene-0.43, maker-scaffold7926-snap-gene-0.19, maker-scaffold18-snap-gene-0.33, maker-scaffold1101-augustus-gene-1.48, augustus_masked-scaffold4058-abinit-gene-0.7, maker-scaffold4403-snap-gene-0.25, maker-scaffold8129-snap-gene-0.23, maker-scaffold2380-snap-gene-2.41, maker-scaffold383-augustus-gene-2.24, augustus_masked-scaffold10896-abinit-gene-0.5, maker-scaffold983-augustus-gene-0.31, snap_masked-scaffold5856-abinit-gene-0.25, maker-scaffold211-snap-gene-0.22, maker-scaffold6690-snap-gene-0.21, maker-scaffold3231-snap-gene-0.41

Regulon: maker-scaffold7926-augustus-gene-0.14 targets
